One subsystem of AGORA2 Cetobacterium somerae ATCC BAA 47401, a genome-scale metabolic model of Cetobacterium somerae ATCC BAA 47401, version 2.01: 4 reactions and 5 genes.

- 4-Aminobutanal + Water + Nicotinamide adenine dinucleotide => 4-Aminobutanoate + 2 proton + Nicotinamide adenine dinucleotide - reduced in the cytosol. Aminobutyraldehyde Dehydrogenase (EC 1.2.1.-, 1.2.1.19, 1.2.1.3), encoded by g.209858.CDS.1882 or g.209858.CDS.2312. Rhea 19108; KEGG R02549; MetaNetX MNXR95191.
- 4-Aminobutanal + Water + Nicotinamide adenine dinucleotide phosphate <=> 4-Aminobutanoate + 2 proton + Nicotinamide adenine dinucleotide phosphate - reduced in the cytosol. 4-Aminobutyraldehyde:nad[c]+ oxidoreductase (EC 1.2.1.3), encoded by g.209858.CDS.1882. MetaNetX MNXR14923.
- L-aspartate + proton => beta-alanine + Carbon dioxide in the cytosol. Aspartate 1-Decarboxylase (EC 4.1.1.11, 4.1.1.15), encoded by g.209858.CDS.2536 or (g.209858.CDS.33 or g.209858.CDS.2215). Rhea 19500; KEGG R00489; MetaNetX MNXR96077.
- beta-Aminopropion aldehyde + Water + Nicotinamide adenine dinucleotide => beta-alanine + 2 proton + Nicotinamide adenine dinucleotide - reduced in the cytosol. Beta-Aminopropion Aldehyde:NAD+ Oxidoreductase, encoded by g.209858.CDS.1882. MetaNetX MNXR95891.

Genes: g.209858.CDS.1882, g.209858.CDS.2312, g.209858.CDS.2536, g.209858.CDS.33, g.209858.CDS.2215

Subsystem: Beta-alanine metabolism